Protoporphyrin-IX biosynthesis in Natronosporangium hydrolyticum

Class: Porphyrin-containing compound metabolism. Proteins placed by automatic annotation (unreviewed entries).

Sub-pathway: 5-aminolevulinate from L-glutamyl-tRNA(Glu)
Step 1 of 2: glutamyl-tRNA reductase (EC 1.2.1.70). Genes: hemA (JQS43_23575, A0A895Y9J4)
  (S)-4-amino-5-oxopentanoate + tRNA(Glu) + NADP(+) = L-glutamyl-tRNA(Glu) + NADPH + H(+) [RHEA:12344]
Step 2 of 2: glutamate-1-semialdehyde 2,1-aminomutase (EC 5.4.3.8). Genes: hemL (JQS43_00450, A0A895YFL5)
  (S)-4-amino-5-oxopentanoate = 5-aminolevulinate [RHEA:14265]

Sub-pathway: coproporphyrinogen-III from 5-aminolevulinate
Step 1 of 4: porphobilinogen synthase (EC 4.2.1.24). Genes: hemB (JQS43_23560, A0A895YAL8)
  2 5-aminolevulinate = porphobilinogen + 2 H2O + H(+) [RHEA:24064]
Step 4 of 4: uroporphyrinogen decarboxylase (EC 4.1.1.37). Genes: hemE (JQS43_07675, A0A895YQA4)
  uroporphyrinogen III + 4 H(+) = coproporphyrinogen III + 4 CO2 [RHEA:19865]
